Klebsiella aerogenes NCTC8846

Carbohydrate-active enzymes of this genome, by CAZy family (locus or protein name [GenBank protein]).
Taxonomy ID: 548
Lineage: cellular organisms; Bacteria; Pseudomonadati; Pseudomonadota; Gammaproteobacteria; Enterobacterales; Enterobacteriaceae; Klebsiella
Glycoside Hydrolases (GH) in 77 proteins; GlycosylTransferases (GT) in 53 proteins; Polysaccharide Lyases (PL) in 4 proteins; Carbohydrate Esterases (CE) in 4 proteins; Carbohydrate-Binding Modules (CBM) in 11 proteins

GH1 (8): NCTC8846_04100 (Bgla_4) [VEC82394.1]; NCTC8846_00516 (Bgla_1) (fragment) [VEC75870.1]; NCTC8846_03798 (Bglh_5) [VEC81660.1]; NCTC8846_00934 (Bgla_2) [VEC76297.1]; NCTC8846_03189 (Bglh_2) [VEC80839.1]; NCTC8846_00515 (Bglc_1) (fragment) [VEC75869.1]; NCTC8846_03519 (Bgla_3) [VEC81399.1]; NCTC8846_02364 (Bglc_2) [VEC79250.1]
GH2 (2): NCTC8846_02146 (Lacz_2) [VEC78820.1]; NCTC8846_00220 (Lacz_1) [VEC75579.1]
GH3 (3): NCTC8846_01301 (NagZ) (fragment) [VEC77154.1]; NCTC8846_01477 (Bglb_1) [VEC77495.1]; NCTC8846_03180 (BglX) [VEC80821.1]
GH4 (5): NCTC8846_05528 (MelA) [VEC86221.1]; NCTC8846_01440 (Chbf_1) (fragment) [VEC77425.1]; NCTC8846_04969 (BglT) [VEC84679.1]; NCTC8846_05683 (Chbf_2) [VEC86510.1]; NCTC8846_05050 (AglB) [VEC84916.1]
GH5 (1): NCTC8846_02049 [VEC78627.1]
GH8 (3): NCTC8846_04787 (Bcsz_2) (fragment) [VEC84273.1]; NCTC8846_04786 (Bcsz_1) (fragment) [VEC84271.1]; NCTC8846_04802 [VEC84303.1]
GH13 (6): NCTC8846_02943 (AmyS) [VEC80366.1]; NCTC8846_04865 (Mals_3) (fragment) [VEC84418.1]; NCTC8846_05685 (Trea_2) [VEC86514.1]; NCTC8846_04863 (Mals_1) (fragment) [VEC84414.1]; NCTC8846_04653 (Glgx_1) (fragment) [VEC83965.1]; NCTC8846_04864 (Mals_2) (fragment) [VEC84416.1]
GH18 (1): NCTC8846_01403 (Chia1) [VEC77355.1]
GH20 (1): NCTC8846_05690 [VEC86522.1]
GH23 (7): NCTC8846_02793 (Emta_2) (fragment) [VEC80081.1]; NCTC8846_05454 (Mltf_2) [VEC86087.1]; NCTC8846_02792 (Emta_1) (fragment) [VEC80079.1]; NCTC8846_05945 (Slt_2) [VEC87000.1]; NCTC8846_04184 (Emta_3) (fragment) [VEC82624.1]; NCTC8846_03598 (Mltf_1) [VEC81475.1]; NCTC8846_04183 (fragment) [VEC82621.1]
GH23+CBM50+CBM50 (1): NCTC8846_06224 (MltD) [VEC87504.1]
GH24 (1): NCTC8846_02203 (ArrD) (fragment) [VEC78933.1]
GH31 (1): NCTC8846_00940 (YicI) [VEC76309.1]
GH32 (4): NCTC8846_04008 (Saca_3) (fragment) [VEC82125.1]; NCTC8846_00520 (Scrb_2) (fragment) [VEC75874.1]; NCTC8846_04007 (Saca_2) (fragment) [VEC82122.1]; NCTC8846_00519 (Scrb_1) (fragment) [VEC75873.1]
GH36 (2): NCTC8846_05176 (Rafa_1) (fragment) [VEC85388.1]; NCTC8846_05177 (Rafa_2) (fragment) [VEC85391.1]
GH37 (2): NCTC8846_02783 (Trea_1) [VEC80061.1]; NCTC8846_04773 (TreF) [VEC84245.1]
GH42 (3): NCTC8846_05644 (Bgaa_1) (fragment) [VEC86432.1]; NCTC8846_05645 (Bgaa_2) (fragment) [VEC86434.1]; NCTC8846_00380 (BglY) [VEC75737.1]
GH43 (1): NCTC8846_06086 [VEC87259.1]
GH43+CBM91 (1): NCTC8846_05728 (Xynb_1) [VEC86598.1]
GH53 (1): NCTC8846_00379 (GanB) [VEC75736.1]
GH77 (1): NCTC8846_04643 (MalQ) [VEC83935.1]
GH78 (2): NCTC8846_01817 (fragment) [VEC78166.1]; NCTC8846_01816 (fragment) [VEC78164.1]
GH88 (1): NCTC8846_04213 (UgL) [VEC82708.1]
GH102 (1): NCTC8846_03938 (MltA) [VEC81932.1]
GH103 (1): NCTC8846_03774 (MltB) [VEC81636.1]
GH105 (2): NCTC8846_02905 (Yesr_1) (fragment) [VEC80296.1]; NCTC8846_02906 (Yesr_2) (fragment) [VEC80298.1]
GH127 (1): NCTC8846_04884 [VEC84456.1]
GH154 (2): NCTC8846_04214 (fragment) [VEC82711.1]; NCTC8846_04215 (fragment) [VEC82714.1]
GH186 (4): NCTC8846_01736 (Mdod_1) (fragment) [VEC78005.1]; NCTC8846_01249 (Mdog_3) (fragment) [VEC77056.1]; NCTC8846_01248 (Mdog_2) (fragment) [VEC77054.1]; NCTC8846_01247 (Mdog_1) (fragment) [VEC77052.1]
GHnc (4): NCTC8846_04862 [VEC84412.1]; NCTC8846_00089 [VEC75449.1]; NCTC8846_02085 [VEC78700.1]; NCTC8846_01289 (YceG) [VEC77130.1]
GT2 (13): NCTC8846_04928 (Hyad_2) [VEC84557.1]; NCTC8846_06272 (YkoT) [VEC87596.1]; NCTC8846_04913 [VEC84514.1]; NCTC8846_03064 [VEC80588.1]; NCTC8846_01251 (Mdoh_2) [VEC77060.1]; NCTC8846_03084 (fragment) [VEC80628.1]; NCTC8846_04711 (PgaC) [VEC84123.1]; NCTC8846_03080 (YibD) [VEC80620.1]; NCTC8846_04738 (ArnC) (fragment) [VEC84178.1]; NCTC8846_04930 [VEC84562.1]; NCTC8846_04790 (Bcsa_2) [VEC84279.1]; NCTC8846_03061 (Hyad_1) [VEC80582.1]; NCTC8846_04812 (AcsaB) [VEC84323.1]
GT4 (4): NCTC8846_03063 (fragment) [VEC80586.1]; NCTC8846_03062 (PimB) (fragment) [VEC80584.1]; NCTC8846_04926 (RfaG) [VEC84551.1]; NCTC8846_04927 [VEC84554.1]
GT4+GT2 (1): NCTC8846_00155 [VEC75515.1]
GT5 (1): NCTC8846_04651 (GlgA) [VEC83959.1]
GT8 (1): NCTC8846_03066 (fragment) [VEC80592.1]
GT9 (6): NCTC8846_04925 (RfaQ) [VEC84548.1]; NCTC8846_04918 (Rfaf_2) (fragment) [VEC84528.1]; NCTC8846_01389 [VEC77326.1]; NCTC8846_04917 (Rfaf_1) (fragment) [VEC84525.1]; NCTC8846_04923 [VEC84542.1]; NCTC8846_04919 (RfaC) [VEC84531.1]
GT19 (2): NCTC8846_06188 (Lpxb_2) (fragment) [VEC87447.1]; NCTC8846_06187 (Lpxb_1) (fragment) [VEC87445.1]
GT20 (2): NCTC8846_02912 (Otsa_1) (fragment) [VEC80310.1]; NCTC8846_02913 (Otsa_2) (fragment) [VEC80312.1]
GT26 (1): NCTC8846_05272 (TagA) [VEC85653.1]
GT28 (1): NCTC8846_06058 (MurG) (fragment) [VEC87205.1]
GT30 (1): NCTC8846_04929 (WaaA) [VEC84559.1]
GT35 (2): NCTC8846_04644 (Malp_1) [VEC83938.1]; NCTC8846_04650 (Malp_2) [VEC83956.1]
GT51 (5): NCTC8846_04617 (MrcA) [VEC83860.1]; NCTC8846_01972 (MtgA) (fragment) [VEC78471.1]; NCTC8846_04453 (PbpD) [VEC83393.1]; NCTC8846_03557 (PonA) (fragment) [VEC81437.1]; NCTC8846_06146 (MrcB) [VEC87371.1]
GT56 (1): NCTC8846_05270 (WecF) (fragment) [VEC85646.1]
GT73 (1): NCTC8846_04921 (fragment) [VEC84537.1]
GT83 (2): NCTC8846_04727 (Arnt_1) (fragment) [VEC84156.1]; NCTC8846_04728 (Arnt_2) (fragment) [VEC84158.1]
GT111 (1): NCTC8846_03068 (fragment) [VEC80596.1]
GT111+GT8 (1): NCTC8846_03067 (GspA) (fragment) [VEC80594.1]
GT119 (2): NCTC8846_06057 (FtsW) [VEC87203.1]; NCTC8846_00730 (MrdB) [VEC76080.1]
GT120 (1): NCTC8846_05271 [VEC85650.1]
GT121 (1): NCTC8846_04922 [VEC84539.1]
GT130 (1): NCTC8846_03081 (fragment) [VEC80622.1]
PL9 (2): NCTC8846_05091 (Pelx_3) (fragment) [VEC85035.1]; NCTC8846_05090 (Pelx_2) (fragment) [VEC85032.1]
PL22 (2): NCTC8846_04003 [VEC82110.1]; NCTC8846_04014 [VEC82143.1]
CE4 (1): NCTC8846_01166 [VEC76756.1]
CE8 (1): NCTC8846_00871 (YbhC) [VEC76208.1]
CE9 (1): NCTC8846_00779 (NagA) [VEC76121.1]
CE11 (1): NCTC8846_06064 (LpxC) [VEC87217.1]
CBM34+GH13 (1): NCTC8846_00268 (TvaI) [VEC75627.1]
CBM41+CBM48+GH13 (1): NCTC8846_06142 (PulA) [VEC87363.1]
CBM48+GH13 (2): NCTC8846_04655 (GlgB) [VEC83971.1]; NCTC8846_04654 (Glgx_2) (fragment) [VEC83968.1]
CBM50 (3): NCTC8846_04086 (Nlpd_2) [VEC82352.1]; NCTC8846_03845 (Nlpd_1) [VEC81742.1]; NCTC8846_02883 (Lytm_3) [VEC80252.1]
CBM91 (1): NCTC8846_05768 (Xynb_2) [VEC86673.1]